Oxidative Phosphorylation in Pseudonocardia ammonioxydans CGMCC 4 1877
Subsystem of EMBL GEMs Pseudonocardia ammonioxydans CGMCC 4 1877, a genome-scale metabolic model of Pseudonocardia ammonioxydans CGMCC 4 1877. It holds 18 reactions and 32 genes.
The model file names no subsystems; reactions are grouped by the subsystem or pathway that their identifiers have in BiGG, VMH, KEGG or MetaCyc, so a group may be only a fragment of its pathway.

reaction | equation | compartment | EC | gene rule | PMID
Cytochrome oxidase bd (ubiquinol-8: 2 protons) | 2 H+ [cytosol] + 0.5 O2 [cytosol] + Ubiquinol-8 [cytosol] => H2O [cytosol] + Ubiquinone-8 [cytosol] + 2 H+ [extracellular space] | several | - | WP_093337698.1 and WP_093337701.1 and WP_093345023.1 | -
Formate dehydrogenase (quinone-8: 2 protons) | Formate [cytosol] + 3 H+ [cytosol] + Ubiquinone-8 [cytosol] => CO2 [cytosol] + Ubiquinol-8 [cytosol] + 2 H+ [extracellular space] | several | 1.2.2.1 | WP_093338035.1 | -
L-Lactate dehydrogenase (ubiquinone) | L-Lactate + Ubiquinone-8 => Pyruvate + Ubiquinol-8 | cytosol | 1.1.2.3 | WP_093340779.1 or WP_093342567.1 | -
Pyruvate oxidase | H2O + Pyruvate + Ubiquinone-8 => Acetate + CO2 + Ubiquinol-8 | cytosol | - | WP_093344264.1 | -
NADH dehydrogenase (ubiquinone-8 ) | H+ + Nicotinamide adenine dinucleotide - reduced + Ubiquinone-8 => Nicotinamide adenine dinucleotide + Ubiquinol-8 | cytosol | - | WP_093340493.1 or WP_093357307.1 | -
NADPH Quinone Reductase (Ubiquinone-8) | H+ + Nicotinamide adenine dinucleotide phosphate - reduced + Ubiquinone-8 => Nicotinamide adenine dinucleotide phosphate + Ubiquinol-8 | cytosol | - | WP_093344837.1 | -
Nitrate reductase (Ubiquinol-8) | 2 H+ [cytosol] + Nitrate [cytosol] + Ubiquinol-8 [cytosol] => H2O [cytosol] + Nitrite [cytosol] + Ubiquinone-8 [cytosol] + 2 H+ [extracellular space] | several | - | WP_093353278.1 and WP_093353283.1 and WP_093353288.1 and WP_093353293.1 | -
Nitrite Reductase (NADH) | 5 H+ + 3 Nicotinamide adenine dinucleotide - reduced + Nitrite => 2 H2O + 3 Nicotinamide adenine dinucleotide + Ammonium | cytosol | 1.7.1.4 | WP_093338958.1 and WP_093338961.1 and WP_093342705.1 | -
QRr | H+ + Nicotinamide adenine dinucleotide phosphate - reduced + Ubiquinone => Nicotinamide adenine dinucleotide phosphate + Ubiquinol | cytosol | - | WP_093341003.1 | -
Thioredoxin reductase (NADPH) | H+ + Nicotinamide adenine dinucleotide phosphate - reduced + Oxidized thioredoxin => Nicotinamide adenine dinucleotide phosphate + Reduced thioredoxin | cytosol | 1.8.1.9 | WP_093337989.1 or WP_093347236.1 or WP_093350749.1 or WP_093356854.1 | -
Crotonobetainyl-CoA: carnitine CoA transferase | L-Carnitine + Crotonobetainyl-CoA <=> L-Carnitinyl-CoA + Crotonobetaine | cytosol | 2.8.3.21 | WP_093348132.1 | -
Carnityl-CoA dehydratse | L-Carnitinyl-CoA <=> Crotonobetainyl-CoA + H2O | cytosol | 4.2.1.149 | WP_093342036.1 | -
CYO1a | 2 H+ [cytosol] + 2 Ferricytochrome c [cytosol] + Ubiquinol [cytosol] => 2 H+ [extracellular space] + 2 Ferrocytochrome c C42H53FeN8O6S2 [cytosol] + Ubiquinone [cytosol] | several | - | WP_093347041.1 and WP_093347045.1 and WP_093347325.1 | -
CYO1b | 0.5 O2 + 2 Ferrocytochrome c C42H53FeN8O6S2 => H2O + 2 Ferricytochrome c | cytosol | - | WP_093338758.1 and WP_093340560.1 and WP_093344739.1 and WP_093347038.1 | -
L-Lactate dehydrogenase (menaquinone) | L-Lactate + Menaquinone 8 => Menaquinol 8 + Pyruvate | cytosol | 1.1.2.3 | WP_093340779.1 or WP_093342567.1 | -
Nitrate reductase (Menaquinol-8) | 2 H+ [cytosol] + Menaquinol 8 [cytosol] + Nitrate [cytosol] => H2O [cytosol] + Menaquinone 8 [cytosol] + Nitrite [cytosol] + 2 H+ [extracellular space] | several | - | WP_093353278.1 and WP_093353283.1 and WP_093353288.1 and WP_093353293.1 | -
NADH dehydrogenase (menaquinone-8 & 0 protons) | H+ + Menaquinone 8 + Nicotinamide adenine dinucleotide - reduced => Menaquinol 8 + Nicotinamide adenine dinucleotide | cytosol | - | WP_085916899.1 | -
NADPH Quinone Reductase (Menaquinone-8) | H+ + Menaquinone 8 + Nicotinamide adenine dinucleotide phosphate - reduced => Menaquinol 8 + Nicotinamide adenine dinucleotide phosphate | cytosol | - | WP_085916899.1 | -

Genes: WP_093348132.1, WP_093342036.1, WP_093347041.1, WP_093347045.1, WP_093347325.1, WP_093338758.1, WP_093340560.1, WP_093344739.1, WP_093347038.1, WP_093337698.1, WP_093337701.1, WP_093345023.1, WP_093338035.1, WP_093340779.1, WP_093342567.1, WP_085916899.1, WP_093340493.1, WP_093357307.1, WP_093344837.1, WP_093353278.1, WP_093353283.1, WP_093353288.1, WP_093353293.1, WP_093338958.1, WP_093338961.1, WP_093342705.1, WP_093344264.1, WP_093341003.1, WP_093337989.1, WP_093347236.1, WP_093350749.1, WP_093356854.1